Pathway: Cationic antimicrobial peptide (CAMP) resistance - Rickettsia conorii
KEGG pathway rco01503
Organism: Rickettsia conorii (Prokaryotes > Bacteria > Alphaproteobacteria > Rickettsia)
Projected from a reference pathway through KEGG orthologs, so not all of it need apply to this organism.
Class: Human Diseases > Drug resistance: antimicrobial

Cationic antimicrobial peptides (CAMPs) play an important role in host defense against microbial infection and are key components of the innate immune response. These are found among all classes of life ranging from prokaryotes to humans. In addition to the natural peptides, thousands of synthetic variants have been produced. CAMPs weaken the integrity of the bacterial inner and outer membranes and subsequently kill bacterial cells. On the other hand, bacteria have developed a number of mechanisms against CAMPs. These resistance mechanisms include decreased affinity to CAMPs by substitution of anionic cell surface constituents with cationic molecules; biosynthesis and crosslinking of cell envelope components; external trapping mechanisms that bind or neutralize the CAMPs by direct secretion of proteins, or the release of CAMPs binding molecules from the host cell surface; membrane efflux pumps; and production of peptidases.

Interactions and regulation (reference wiring, genes placed by orthology):
  lpxA activates KDO2-lipid A.

Genes:
  htrA (RC0166): periplasmic serine protease [K04771; EC 3.4.21.107]
  tolC (RC0306): outer membrane protein tolC precursor [K12340]
  lpxA (RC0008): acyl-[acyl carrier protein]--UDP-N-acetylglucosamine O-acyltransferase [K00677; EC 2.3.1.129]
